CARBOHYDRATE-BINDING_MODULES_CBM22
Gossypium arboreum, PlantGSEA

CBM22 Carbohydrate-Binding Modules

Genes (7):
Cotton_A_21726, Cotton_A_21727, Cotton_A_24603, Cotton_A_25270, Cotton_A_27819, Cotton_A_27820, Cotton_A_34930
